Glycogen biosynthesis in Trichoderma simmonsii

Class: Glycan biosynthesis. Proteins placed by automatic annotation (unreviewed entries).

Member: glycogen(starch) synthase (EC 2.4.1.11). Genes: H0G86_012550 (A0A8G0PR09)
  [(1->4)-alpha-D-glucosyl](n) + UDP-alpha-D-glucose = [(1->4)-alpha-D-glucosyl](n+1) + UDP + H(+) [RHEA:18549]
Other members. Genes: H0G86_011078 (A0A8G0LQ33)
